MapMan bin: RNA processing > organelle machinery > pre-mRNA splicing > mitochondrial RNA splicing > group-II intron splicing > splicing factor (mTERF)
Species: Schrenkiella parvula
Database: MapMan bin assignment (PLAZA 5.0)
Identifier: 16.11.4.2.1.5
Parent bin: RNA processing > organelle machinery > pre-mRNA splicing > mitochondrial RNA splicing > group-II intron splicing

Genes assigned to this bin (1):
- Sp4g26110
